Glycine and Serine Metabolism in Paenibacillus borealis DSM 13188
Subsystem of EMBL GEMs Paenibacillus borealis DSM 13188, a genome-scale metabolic model of Paenibacillus borealis DSM 13188. It holds 8 reactions and 13 genes.
The model file names no subsystems; reactions are grouped by the subsystem or pathway that their identifiers have in BiGG, VMH, KEGG or MetaCyc, so a group may be only a fragment of its pathway.

- NADP+ + D-Serine ⇌ 2-Aminomalonate semialdehyde + H+ + NADPH in the cytosol. D-serine dehydrogenase, encoded by WP_042215185.1.
- NADP+ + L-Serine ⇌ 2-Aminomalonate semialdehyde + H+ + NADPH in the cytosol. L-serine dehydrogenase (EC 1.1.1.276), encoded by WP_042215185.1 or WP_042218612.1.
- 3-Phospho-D-glycerate + NAD+ → 3-Phosphohydroxypyruvate + H+ + NADH in the cytosol. Phosphoglycerate dehydrogenase (EC 1.1.1.95), encoded by WP_042211286.1 or WP_042215578.1.
- 3-Phosphohydroxypyruvate + L-Glutamate → 2-Oxoglutarate + O-Phospho-L-serine in the cytosol. Phosphoserine transaminase (EC 2.6.1.52), encoded by WP_081972354.1.
- H2O + O-Phospho-L-serine → Phosphate + L-Serine in the cytosol. Phosphoserine phosphatase (L-serine) (EC 3.1.3.3), encoded by WP_042215293.1 or WP_042218349.1.
- L-Serine + 5,6,7,8-Tetrahydrofolate ⇌ Glycine + H2O + 5,10-Methylenetetrahydrofolate in the cytosol. Glycine hydroxymethyltransferase, reversible (EC 2.1.2.1), encoded by WP_042218120.1 or WP_081972044.1.
- L-Serine → Ammonium + Pyruvate in the cytosol. L-serine deaminase (EC 4.3.1.19), encoded by WP_042210242.1 and WP_042210243.1.
- H2O + O2 + Sarcosine → Formaldehyde + Glycine + Hydrogen peroxide in the cytosol. Sarcosine oxidase (EC 1.5.3.1), encoded by WP_042213675.1 or WP_081972338.1.

Genes: WP_042215185.1, WP_042218120.1, WP_081972044.1, WP_042218612.1, WP_042211286.1, WP_042215578.1, WP_081972354.1, WP_042215293.1, WP_042218349.1, WP_042213675.1, WP_081972338.1, WP_042210242.1, WP_042210243.1